Organism: Gordonia namibiensis NBRC 108229. Proteins placed by automatic annotation (unreviewed entries).

Member: tRNA (guanine(46)-N(7))-methyltransferase (EC 2.1.1.33). Genes: trmB (GONAM_58_00030, K6X9B2)
  guanosine(46) in tRNA + S-adenosyl-L-methionine = N(7)-methylguanosine(46) in tRNA + S-adenosyl-L-homocysteine [RHEA:42708]

Pathway: N(7)-methylguanine-tRNA biosynthesis (trna modification) in Gordonia namibiensis NBRC 108229.
